Organism: Homo sapiens

Predicted complexes listed under this subunit:
[this subunit], RBM4 [hu.MAP, hu.MAP2]
ZNF320, TENT2, [this subunit] [hu.MAP3]

Subunit: RBM4B